Purine nucleoside salvage in Bucorvus abyssinicus

Class: Purine metabolism. Proteins placed by automatic annotation (unreviewed entries).

Member: purine-nucleoside phosphorylase (EC 2.4.2.1). Genes: Pnp (BUCABY_R03586, A0A7K4YCA2)
  inosine + phosphate = alpha-D-ribose 1-phosphate + hypoxanthine [RHEA:27646]
  guanosine + phosphate = alpha-D-ribose 1-phosphate + guanine [RHEA:13233]
  2'-deoxyguanosine + phosphate = 2-deoxy-alpha-D-ribose 1-phosphate + guanine [RHEA:27738]
  2'-deoxyinosine + phosphate = 2-deoxy-alpha-D-ribose 1-phosphate + hypoxanthine [RHEA:27750]
